Nitrogen metabolism in Mucor ambiguus

Class: Energy metabolism. Proteins placed by automatic annotation (unreviewed entries).

Member: glutamate synthase (NADH) (EC 1.4.1.14). Genes: MAM1_0454d10588 (A0A0C9MJM5), MAM1_0125c05967 (A0A0C9MWF0)
  2 L-glutamate + NAD(+) = L-glutamine + 2-oxoglutarate + NADH + H(+) [RHEA:13753]
